Nucleotide excision repair - Sphingomonas sabuli
KEGG pathway ssau03420
Organism: Sphingomonas sabuli (Prokaryotes > Bacteria > Alphaproteobacteria > Sphingomonas)
Derived from the reference map by orthology, which does not show that the pathway is active here.
Only part of this genome's gene assignments is listed here.
Class: Genetic Information Processing > Replication and repair

[Genes]
  ligA (H8M03_05965): DNA ligase (NAD+) [K01972; EC 6.5.1.2]
  polA (H8M03_08475): DNA polymerase I [K02335; EC 2.7.7.7]
  uvrA (H8M03_00115): excinuclease ABC subunit A [K03701]
  uvrB (H8M03_06095): excinuclease ABC subunit B [K03702]
  uvrC (H8M03_01885): excinuclease ABC subunit C [K03703]
  mfd (H8M03_03500): transcription-repair coupling factor (superfamily II helicase) [K03723; EC 5.6.2.4]
